Pathway: O-Antigen nucleotide sugar biosynthesis - Torulaspora globosa
KEGG pathway tgb00541
Organism: Torulaspora globosa (Eukaryotes > Fungi > Ascomycetes > Saccharomycetes)
The steps and any description are KEGG's general ones. This genome's genes are matched to them by orthology.
Class: Metabolism > Glycan biosynthesis and metabolism

## Reactions
- D-Mannose 1-phosphate <=> GDP-mannose. GTP + D-Mannose 1-phosphate <=> Diphosphate + GDP-mannose (R00885, EC 2.7.7.13). Catalysed by mannose-1-phosphate guanylyltransferase: HG536_0E01510.
- Ferricytochrome b5 => Ferrocytochrome b5. NADH + 2 Ferricytochrome b5 <=> NAD+ + 2 Ferrocytochrome b5 + H+ (R00100, EC 1.6.2.2). Catalysed by cytochrome-b5 reductase: HG536_0C04740, HG536_0E03820, HG536_0H00310.
- D-Glucose 1-phosphate <=> UDP-glucose. UTP + D-Glucose 1-phosphate <=> Diphosphate + UDP-glucose (R00289, EC 2.7.7.9). Catalysed by UTP--glucose-1-phosphate uridylyltransferase: HG536_0G01340.
- N-Acetyl-alpha-D-glucosamine 1-phosphate => UDP-N-acetyl-alpha-D-glucosamine. UTP + N-Acetyl-alpha-D-glucosamine 1-phosphate <=> Diphosphate + UDP-N-acetyl-alpha-D-glucosamine (R00416, EC 2.7.7.23). Catalysed by UDP-N-acetylglucosamine/UDP-N-acetylgalactosamine diphosphorylase: HG536_0A02770.
